Pathway: Prion disease - Bos taurus (cow)
KEGG pathway bta05020
Organism: Bos taurus (cow) (Eukaryotes > Animals > Mammals > Artiodactyla)
The steps and any description are KEGG's general ones. This genome's genes are matched to them by orthology.
Class: Human Diseases > Neurodegenerative disease

Prion diseases, also termed transmissible spongiform encephalopathies (TSEs), are a group of fatal neurodegenerative diseases that affect humans and a number of other animal species. The etiology of these diseases is thought to be associated with the conversion of a normal protein, PrPC, into an infectious, pathogenic form, PrPSc. The conversion is induced by prion infections (for example, variant Creutzfeldt-Jakob disease (vCJD), iatrogenic CJD, Kuru), mutations (familial CJD, Gerstmann-Straussler-Scheinker syndrome, fatal familial insomnia (FFI)) or unknown factors (sporadic CJD (sCJD)), and is thought to occur after PrPC has reached the plasma membrane or is re-internalized for degradation. The PrPSc form shows greater protease resistance than PrPC and accumulates in affected individuals, often in the form of extracellular plaques. Pathways that may lead to neuronal death comprise oxidative stress, regulated activation of complement, ubiquitin-proteasome and endosomal-lysosomal systems, synaptic alterations and dendritic atrophy, corticosteroid response, and endoplasmic reticulum stress. In addition, the conformational transition could lead to the lost of a beneficial activity of the natively folded protein, PrPC.

Interactions and regulation (reference wiring, genes placed by orthology):
Key: -> activation, -| inhibition, => induced expression, =| repressed expression, --- binding, -+- dissociation, ..> indirect effect, -/- lost interaction, ... state change.
PRNP ... PRNP
PRNP --- NCAM1/NCAM2; LAMC1
PRNP -> STIP1/782443 [STIP1]; FYN
PRNP -> SOD1 (indirect effect)
PRNP -| BAX (indirect effect)
STIP1/782443 [STIP1] -> 3',5'-Cyclic AMP
3',5'-Cyclic AMP -> PRKACA/PRKACB/PRKX
PRNP --- HSPA5
Calcium cation -> PPP3CA group (PPP3CA, PPP3CC, PPP3CB, PPP3R1, PPP3R2)
PPP3CA group -> BAD (dephosphorylation)
PRNP -| HSPA5
PRNP -> RYR1/RYR2/RYR3; ITPR1/ITPR2/ITPR3 (indirect effect)
HSPA5 -| EIF2AK3
EIF2AK3 -> EIF2S1
EIF2S1 -> ATF4
ATF4 => DDIT3
PRNP -| CACNA1B group (CACNA1B, CACNA1C, CACNA1D, CACNA1F, CACNA1S)
PRNP -| the complex of PSMA6 group (PSMA6, PSMA2, PSMA4, PSMA7, PSMA8, PSMA5, PSMA1, PSMA3, PSMB6, PSMB7, PSMB3, PSMB2, PSMB5, PSMB1, PSMB4) + PSMC2 group (PSMC2, PSMC1, PSMC4, PSMC6, PSMC3, PSMC5, PSMD2, PSMD1, PSMD3, PSMD9, PSMD12, PSMD11, PSMD6, PSMD7, PSMD13, PSMD4, PSMD14, PSMD8, ADRM1, SEM1, 781254 [PSMC6], 101907965 [SHFM1])
APAF1 -> CASP9
CASP9 -> CASP3
CYCS group (CYCS, CYCT, 100847304 [CYC], 100847700 [CYC], 112447733 [CYC]) -> CASP9
PRNP ... PRNP
PRNP ... PRNP
PRNP -> NOTCH1 (indirect effect)
PRNP -> CAV1/CAV2/CAV3
CAV1/CAV2/CAV3 -> FYN
FYN -> PIK3CA group (PIK3CA, PIK3CD, PIK3CB, PIK3CG, PIK3R1, PIK3R2, PIK3R3, PIK3R5)
PIK3CA group -> PRKCD
PRKCD -> the complex of CYBB + CYBA + NCF1 + NCF2 + RAC1/RAC2 + NCF4
the complex of CYBB + CYBA + NCF1 + NCF2 + RAC1/RAC2 + NCF4 -> MAPK1/MAPK3
the complex of CYBB + CYBA + NCF1 + NCF2 + RAC1/RAC2 + NCF4 -> Hydrogen peroxide/Superoxide
MAPK1/MAPK3 -> CREB1 group (CREB1, ATF2, ATF4, CREB3, CREB3L3, CREB3L1, CREB3L4, CREB3L2, CREB5, ATF6B)
CREB1 group => EGR1
EGR1 => CCL5
PRNP -> GSK3B; CSNK2A1/CSNK2A2/CSNK2B
CSNK2A1/CSNK2A2/CSNK2B -| KIF5A group (KIF5A, KIF5B, KIF5C, KLC1, KLC3, KLC2, KLC4) (phosphorylation)
GSK3B -| KIF5A group (phosphorylation)

Genes:
SDHA (281480): succinate dehydrogenase [ubiquinone] flavoprotein subunit, mitochondrial precursor [K00234; EC 1.3.5.1]
SDHB (286840): succinate dehydrogenase [ubiquinone] iron-sulfur subunit, mitochondrial precursor [K00235; EC 1.3.5.1]
SDHC (327696): succinate dehydrogenase cytochrome b560 subunit, mitochondrial precursor [K00236]
SDHD (281481): succinate dehydrogenase [ubiquinone] cytochrome b small subunit, mitochondrial precursor [K00237]
UQCRFS1 (287020): cytochrome b-c1 complex subunit Rieske, mitochondrial precursor [K00411; EC 7.1.1.8]
CYTB (3283889): cytochrome b [K00412]
CYC1 (512500): cytochrome c1, heme protein, mitochondrial [K00413]
UQCRC1 (282393): cytochrome b-c1 complex subunit 1, mitochondrial precursor [K00414]
UQCRC2 (282394): cytochrome b-c1 complex subunit 2, mitochondrial [K00415]
UQCRH (613899): cytochrome b-c1 complex subunit 6, mitochondrial [K00416]
100297222: ubiquinol-cytochrome c reductase subunit 7 [K00417]
UQCRB (616871): cytochrome b-c1 complex subunit 7 [K00417]
UQCRQ (286885): cytochrome b-c1 complex subunit 8 [K00418]
UQCR10 (616109): cytochrome b-c1 complex subunit 9 [K00419]
UQCR11 (281570): cytochrome b-c1 complex subunit 10 [K00420]
PIK3CA (282306): phosphatidylinositol 4,5-bisphosphate 3-kinase catalytic subunit alpha isoform [K00922; EC 2.7.1.153]
PIK3CD (504531): phosphatidylinositol 4,5-bisphosphate 3-kinase catalytic subunit delta isoform [K00922; EC 2.7.1.153]
PIK3CB (517948): phosphatidylinositol 4,5-bisphosphate 3-kinase catalytic subunit beta isoform [K00922; EC 2.7.1.153]
PIK3CG (530001): phosphatidylinositol 4,5-bisphosphate 3-kinase catalytic subunit gamma isoform [K00922; EC 2.7.1.153]
APAF1 (537782): apoptotic protease-activating factor 1 [K02084]
ATP8 (3283881): ATP synthase F0 subunit 8 [K02125]
ATP6 (3283882): ATP synthase F0 subunit 6 [K02126]
ATP5PB (282701): ATP synthase F(0) complex subunit B1, mitochondrial precursor [K02127]
788745: F-type H+-transporting ATPase subunit b [K02127]
101906916: F-type H+-transporting ATPase subunit c [K02128]
ATP5MC2 (337887): ATP synthase F(0) complex subunit C2, mitochondrial precursor [K02128]
ATP5MC1 (338053): ATP synthase F(0) complex subunit C1, mitochondrial precursor [K02128]
ATP5MC3 (540176): ATP synthase F(0) complex subunit C3, mitochondrial precursor [K02128]
ATP5PF (282690): ATP synthase-coupling factor 6, mitochondrial precursor [K02131]
ATP5F1A (282578): ATP synthase subunit alpha, mitochondrial precursor [K02132]
512953: F-type H+-transporting ATPase subunit alpha [K02132]
ATP5F1B (327675): ATP synthase subunit beta, mitochondrial precursor [K02133; EC 7.1.2.2]
ATP5F1D (338081): ATP synthase subunit delta, mitochondrial precursor [K02134]
132343467: F-type H+-transporting ATPase subunit epsilon [K02135]
132345003: F-type H+-transporting ATPase subunit epsilon [K02135]
ATP5F1E (617230): ATP synthase subunit epsilon, mitochondrial [K02135]
ATP synthase subunit epsilon (782270): K02135 F-type H+-transporting ATPase subunit epsilon [K02135]
ATP5F1C (327668): ATP synthase subunit gamma, mitochondrial precursor [K02136]
ATP synthase subunit gamma (783991): K02136 F-type H+-transporting ATPase subunit gamma [K02136]
ATP5PO (281640): ATP synthase subunit O, mitochondrial precursor [K02137]
ATP5PD (282710): ATP synthase subunit d, mitochondrial [K02138]
BAD (615013): bcl2-associated agonist of cell death [K02158]
BAX (280730): apoptosis regulator BAX [K02159]
CASP3 (408016): caspase-3 [K02187; EC 3.4.22.56]
COX1 (3283879): cytochrome c oxidase subunit I [K02256; EC 7.1.1.9]
COX2 (3283880): cytochrome c oxidase subunit II [K02261]
COX3 (3283883): cytochrome c oxidase subunit III [K02262]
COX4I1 (281090): cytochrome c oxidase subunit 4 isoform 1, mitochondrial precursor [K02263]
COX4I2 (618339): cytochrome c oxidase subunit 4 isoform 2, mitochondrial [K02263]
COX5A (444878): cytochrome c oxidase subunit 5A, mitochondrial precursor [K02264]
COX5B (287012): cytochrome c oxidase subunit 5B, mitochondrial precursor [K02265]
101902002: cytochrome c oxidase subunit 6a [K02266]
COX6A1 (282199): cytochrome c oxidase subunit 6A1, mitochondrial precursor [K02266]
COX6A2 (282200): cytochrome c oxidase subunit 6A2, mitochondrial precursor [K02266]
COX6B1 (100270792): cytochrome c oxidase subunit 6B1 [K02267]
COX6B2 (503554): cytochrome c oxidase subunit 6B2 [K02267]
132342342: cytochrome c oxidase subunit 6c [K02268]
132344161: cytochrome c oxidase subunit 6c [K02268]
132345058: cytochrome c oxidase subunit 6c [K02268]
COX6C (614700): cytochrome c oxidase subunit 6C [K02268]
782486: cytochrome c oxidase subunit 6c [K02268]
132343845: cytochrome c oxidase subunit 7a [K02270]
132343906: cytochrome c oxidase subunit 7a [K02270]
132346172: cytochrome c oxidase subunit 7a [K02270]
COX7A2 (327688): cytochrome c oxidase subunit 7A2, mitochondrial precursor [K02270]
COX7A1 (338086): cytochrome c oxidase subunit 7A1, mitochondrial precursor [K02270]
COX7A2L (540225): cytochrome c oxidase subunit 7A-related protein, mitochondrial precursor [K02270]
COX7B (100300550): cytochrome c oxidase subunit 7B, mitochondrial precursor [K02271]
COX7B2 (767916): cytochrome c oxidase subunit 7B2, mitochondrial [K02271]
101902937: cytochrome c oxidase subunit 7c [K02272]
101903567: cytochrome c oxidase subunit 7c [K02272]
101905997: cytochrome c oxidase subunit 7c [K02272]
101906743: cytochrome c oxidase subunit 7c [K02272]
112447079: cytochrome c oxidase subunit 7c [K02272]
COX7C (327718): cytochrome c oxidase subunit 7C, mitochondrial [K02272]
COX8A (281091): cytochrome c oxidase subunit 8A, mitochondrial precursor [K02273]
COX8B (615757): cytochrome c oxidase subunit 8B, mitochondrial precursor [K02273]
783202: cytochrome c oxidase subunit 8 [K02273]
NOTCH1 (767866): neurogenic locus notch homolog protein 1 isoform X1 [K02599]
PIK3R1 (282307): phosphatidylinositol 3-kinase regulatory subunit alpha [K02649]
PIK3R2 (282308): phosphatidylinositol 3-kinase regulatory subunit beta [K02649]
PIK3R3 (286865): phosphatidylinositol 3-kinase regulatory subunit gamma [K02649]
PIK3R5 (614838): phosphoinositide 3-kinase regulatory subunit 5 isoform X3 [K02649]
PSMA1 (515503): proteasome subunit alpha type-1 [K02725; EC 3.4.25.1]
PSMA2 (539141): proteasome subunit alpha type-2 [K02726; EC 3.4.25.1]
PSMA3 (505176): proteasome subunit alpha type-3 [K02727; EC 3.4.25.1]
PSMA4 (510423): proteasome subunit alpha type-4 [K02728; EC 3.4.25.1]
PSMA5 (510155): proteasome subunit alpha type-5 [K02729; EC 3.4.25.1]
PSMA6 (507213): proteasome subunit alpha type-6 [K02730; EC 3.4.25.1]
PSMA7 (505050): proteasome subunit alpha type-7 [K02731; EC 3.4.25.1]
PSMA8 (614703): proteasome subunit alpha-type 8 [K02731; EC 3.4.25.1]
PSMB1 (514237): proteasome subunit beta type-1 [K02732; EC 3.4.25.1]
PSMB2 (516919): proteasome subunit beta type-2 [K02734; EC 3.4.25.1]
PSMB3 (533874): proteasome subunit beta type-3 [K02735; EC 3.4.25.1]
PSMB4 (506203): proteasome subunit beta type-4 [K02736; EC 3.4.25.1]
PSMB5 (534640): proteasome subunit beta type-5 [K02737; EC 3.4.25.1]
PSMB6 (510069): proteasome subunit beta type-6 [K02738; EC 3.4.25.1]
PSMB7 (511207): proteasome subunit beta type-7 [K02739; EC 3.4.25.1]
PSMD2 (539784): 26S proteasome non-ATPase regulatory subunit 2 [K03028]
PSMD4 (282016): 26S proteasome non-ATPase regulatory subunit 4 [K03029]
PSMD14 (535683): 26S proteasome non-ATPase regulatory subunit 14 [K03030]
PSMD8 (512891): 26S proteasome non-ATPase regulatory subunit 8 [K03031]
PSMD1 (511803): 26S proteasome non-ATPase regulatory subunit 1 [K03032]
PSMD3 (504937): 26S proteasome non-ATPase regulatory subunit 3 [K03033]
PSMD12 (538204): 26S proteasome non-ATPase regulatory subunit 12 [K03035]
PSMD11 (513461): 26S proteasome non-ATPase regulatory subunit 11 [K03036]
PSMD6 (538625): 26S proteasome non-ATPase regulatory subunit 6 [K03037]
PSMD7 (512456): 26S proteasome non-ATPase regulatory subunit 7 [K03038]
PSMD13 (513525): 26S proteasome non-ATPase regulatory subunit 13 [K03039]
PSMC2 (530186): 26S proteasome regulatory subunit 7 [K03061]
PSMC1 (506238): 26S proteasome regulatory subunit 4 [K03062]
PSMC4 (510029): 26S proteasome regulatory subunit 6B [K03063]
PSMC6 (518637): 26S proteasome regulatory subunit 10B [K03064]
781254: LOW QUALITY PROTEIN: 26S proteasome regulatory subunit 10B-like [K03064]
PSMC3 (508448): 26S proteasome regulatory subunit 6A [K03065]
PSMC5 (282015): 26S proteasome regulatory subunit 8 [K03066]
GSK3B (790875): glycogen synthase kinase-3 beta [K03083; EC 2.7.11.26]
CSNK2A1 (282419): casein kinase II subunit alpha [K03097; EC 2.7.11.1]
CSNK2A2 (282420): casein kinase II subunit alpha' [K03097; EC 2.7.11.1]
CSNK2B (539235): casein kinase II subunit beta [K03115]
TNF (280943): tumor necrosis factor [K03156]
EIF2S1 (327694): eukaryotic translation initiation factor 2 subunit 1 [K03237]
HSPA8 (281831): heat shock cognate 71 kDa protein [K03283]
HSPA1A (282254): heat shock 70 kDa protein 1B [K03283]
HSPA6 (539835): heat shock 70 kDa protein 6 [K03283]
HSPA1L (540190): heat shock 70 kDa protein 1-like [K03283]
ND1 (3283877): NADH dehydrogenase subunit 1 [K03878; EC 7.1.1.2]
ND2 (3283878): NADH dehydrogenase subunit 2 [K03879; EC 7.1.1.2]
ND3 (3283884): NADH dehydrogenase subunit 3 [K03880; EC 7.1.1.2]
ND4 (3283886): NADH dehydrogenase subunit 4 [K03881; EC 7.1.1.2]
ND4L (3283885): NADH dehydrogenase subunit 4L [K03882; EC 7.1.1.2]
ND5 (3283887): NADH dehydrogenase subunit 5 [K03883; EC 7.1.1.2]
ND6 (3283888): NADH dehydrogenase subunit 6 [K03884; EC 7.1.1.2]
NDUFS1 (288380): NADH-ubiquinone oxidoreductase 75 kDa subunit, mitochondrial precursor [K03934; EC 7.1.1.2]
NDUFS2 (327697): NADH dehydrogenase [ubiquinone] iron-sulfur protein 2, mitochondrial precursor [K03935; EC 7.1.1.2]
NDUFS3 (287327): NADH dehydrogenase [ubiquinone] iron-sulfur protein 3, mitochondrial precursor [K03936; EC 7.1.1.2]
NDUFS4 (327680): NADH dehydrogenase [ubiquinone] iron-sulfur protein 4, mitochondrial precursor [K03937]
NDUFS5 (338057): NADH dehydrogenase [ubiquinone] iron-sulfur protein 5 [K03938]
NDUFS6 (327691): NADH dehydrogenase [ubiquinone] iron-sulfur protein 6, mitochondrial precursor [K03939]
NDUFS7 (338079): NADH dehydrogenase [ubiquinone] iron-sulfur protein 7, mitochondrial precursor [K03940; EC 7.1.1.2]
NDUFS8 (287027): NADH dehydrogenase [ubiquinone] iron-sulfur protein 8, mitochondrial [K03941; EC 7.1.1.2]
NDUFV1 (287014): NADH dehydrogenase [ubiquinone] flavoprotein 1, mitochondrial precursor [K03942; EC 7.1.1.2]
NDUFV2 (282290): NADH dehydrogenase [ubiquinone] flavoprotein 2, mitochondrial precursor [K03943; EC 7.1.1.2]
NDUFV3 (327717): NADH dehydrogenase [ubiquinone] flavoprotein 3, mitochondrial precursor [K03944]
101904690: NADH dehydrogenase (ubiquinone) 1 alpha subcomplex subunit 1 [K03945]
NDUFA1 (327673): NADH dehydrogenase [ubiquinone] 1 alpha subcomplex subunit 1 [K03945]
NDUFA2 (327698): NADH dehydrogenase [ubiquinone] 1 alpha subcomplex subunit 2 [K03946]
101906363: NADH dehydrogenase (ubiquinone) 1 alpha subcomplex subunit 3 [K03947]
NDUFA3 (338064): NADH dehydrogenase [ubiquinone] 1 alpha subcomplex subunit 3 [K03947]
COXFA4 (327704): cytochrome c oxidase subunit NDUFA4 [K03948]
COXFA4L2 (613541): NADH dehydrogenase [ubiquinone] 1 alpha subcomplex subunit 4-like 2 [K03948]
132346262: NADH dehydrogenase (ubiquinone) 1 alpha subcomplex subunit 5 [K03949]
NDUFA5 (327714): NADH dehydrogenase [ubiquinone] 1 alpha subcomplex subunit 5 [K03949]
NDUFA6 (327670): NADH dehydrogenase [ubiquinone] 1 alpha subcomplex subunit 6 [K03950]
NDUFA7 (338063): NADH dehydrogenase [ubiquinone] 1 alpha subcomplex subunit 7 [K03951]
NDUFA8 (327710): NADH dehydrogenase [ubiquinone] 1 alpha subcomplex subunit 8 [K03952]
NDUFA9 (404188): NADH dehydrogenase [ubiquinone] 1 alpha subcomplex subunit 9, mitochondrial precursor [K03953]
NDUFA10 (338060): NADH dehydrogenase [ubiquinone] 1 alpha subcomplex subunit 10, mitochondrial precursor [K03954]
NDUFAB1 (327702): acyl carrier protein, mitochondrial precursor [K03955]
NDUFA11 (326346): NADH dehydrogenase [ubiquinone] 1 alpha subcomplex subunit 11 [K03956]
NDUFB1 (327690): NADH dehydrogenase [ubiquinone] 1 beta subcomplex subunit 1 [K03957]
NDUFB2 (327713): NADH dehydrogenase [ubiquinone] 1 beta subcomplex subunit 2, mitochondrial precursor [K03958]
101907294: NADH dehydrogenase (ubiquinone) 1 beta subcomplex subunit 3 [K03959]
NDUFB3 (338073): NADH dehydrogenase [ubiquinone] 1 beta subcomplex subunit 3 [K03959]
NDUFB4 (327706): NADH dehydrogenase [ubiquinone] 1 beta subcomplex subunit 4 [K03960]
NDUFB5 (338061): NADH dehydrogenase [ubiquinone] 1 beta subcomplex subunit 5, mitochondrial precursor [K03961]
NDUFB6 (327665): NADH dehydrogenase [ubiquinone] 1 beta subcomplex subunit 6 [K03962]
NDUFB7 (338065): NADH dehydrogenase [ubiquinone] 1 beta subcomplex subunit 7 [K03963]
NDUFB8 (282517): NADH dehydrogenase [ubiquinone] 1 beta subcomplex subunit 8, mitochondrial precursor [K03964]
NDUFB9 (327660): NADH dehydrogenase [ubiquinone] 1 beta subcomplex subunit 9 [K03965]
NDUFB10 (327701): NADH dehydrogenase [ubiquinone] 1 beta subcomplex subunit 10 [K03966]
NDUFC1 (282289): NADH dehydrogenase [ubiquinone] 1 subunit C1, mitochondrial precursor [K03967]
NDUFC2 (338046): NADH dehydrogenase [ubiquinone] 1 subunit C2 [K03968]
C1QA (534961): complement C1q subcomponent subunit A precursor [K03986]
C1QB (617435): complement C1q subcomponent subunit B precursor [K03987]
C1QC (509968): complement C1q subcomponent subunit C precursor [K03988]
C5 (512045): complement C5a anaphylatoxin precursor [K03994]
C6 (507749): complement component 6 [K03995]
C7 (507339): complement component 7 [K03996]
C8A (527391): complement component C8 alpha chain precursor [K03997]
C8B (513217): complement component C8 beta chain precursor [K03998]
C8G (517356): complement component C8 gamma chain precursor [K03999]
C9 (526766): complement component 9 [K04000]
PRKACA (282322): cAMP-dependent protein kinase catalytic subunit alpha [K04345; EC 2.7.11.11]
PRKACB (282323): cAMP-dependent protein kinase catalytic subunit beta [K04345; EC 2.7.11.11]
PRKX (505773): protein kinase, X-linked [K04345; EC 2.7.11.11]
PPP3CA (286852): protein phosphatase 3 catalytic subunit alpha [K04348; EC 3.1.3.16]
PPP3CC (533527): serine/threonine-protein phosphatase 2B catalytic subunit gamma isoform [K04348; EC 3.1.3.16]
PPP3CB (790867): serine/threonine-protein phosphatase 2B catalytic subunit beta isoform [K04348; EC 3.1.3.16]
MAPK1 (327672): mitogen-activated protein kinase 1 [K04371; EC 2.7.11.24]
MAPK3 (531391): mitogen-activated protein kinase 3 [K04371; EC 2.7.11.24]
ATF4 (509107): cyclic AMP-dependent transcription factor ATF-4 [K04374]
IL1A (281250): interleukin-1 alpha precursor [K04383]
RAC1 (281440): ras-related C3 botulinum toxin substrate 1 [K04392]
CASP9 (100140945): caspase-9 [K04399; EC 3.4.22.62]
MAPK9 (534125): mitogen-activated protein kinase 9 [K04440; EC 2.7.11.24]
MAPK10 (537631): mitogen-activated protein kinase 10 isoform 2 [K04440; EC 2.7.11.24]
MAPK8 (539941): mitogen-activated protein kinase 8 [K04440; EC 2.7.11.24]
MAPK12 (512943): mitogen-activated protein kinase 12 [K04441; EC 2.7.11.24]
MAPK14 (534492): mitogen-activated protein kinase 14 [K04441; EC 2.7.11.24]
MAPK13 (535327): mitogen-activated protein kinase 13 [K04441; EC 2.7.11.24]
MAPK11 (618906): mitogen-activated protein kinase 11 [K04441; EC 2.7.11.24]
ATF2 (509827): cyclic AMP-dependent transcription factor ATF-2 [K04450]
DDIT3 (777788): DNA damage-inducible transcript 3 protein [K04452]
IL1B (281251): interleukin-1 beta precursor [K04519]
SOD1 (281495): superoxide dismutase [Cu-Zn] [K04565; EC 1.15.1.1]
CACNA1B (282410): voltage-dependent N-type calcium channel subunit alpha-1B [K04849]
CACNA1C (408015): voltage-dependent L-type calcium channel subunit alpha-1C isoform X1 [K04850]
CACNA1D (408013): voltage-dependent L-type calcium channel subunit alpha-1D [K04851]
CACNA1F (509779): voltage-dependent L-type calcium channel subunit alpha-1F [K04853]
CACNA1S (100337204): voltage-dependent L-type calcium channel subunit alpha-1S isoform X1 [K04857]
ITPR1 (317697): inositol 1,4,5-trisphosphate receptor type 1 [K04958]
ITPR2 (281878): inositol 1,4,5-trisphosphate receptor type 2 [K04959]
ITPR3 (281879): inositol 1,4,5-trisphosphate receptor type 3 [K04960]
RYR1 (100139857): ryanodine receptor 1 [K04961]
RYR2 (537376): ryanodine receptor 2 isoform X1 [K04962]
RYR3 (539899): ryanodine receptor 3 [K04963]
GRIN1 (100336579): glutamate receptor ionotropic, NMDA 1 isoform X1 [K05208]
GRIN2A (524212): glutamate receptor ionotropic, NMDA 2A [K05209]
GRIN2B (537804): glutamate receptor ionotropic, NMDA 2B precursor [K05210]
GRIN2C (535158): glutamate receptor ionotropic, NMDA 2C precursor [K05211]
GRIN2D (618181): glutamate receptor ionotropic, NMDA 2D [K05212]
GRIN3A (100295209): glutamate receptor ionotropic, NMDA 3A precursor [K05213]
GRIN3B (616000): glutamate receptor ionotropic, NMDA 3B [K05214]
IL6 (280826): interleukin-6 precursor [K05405]
PRNP (281427): alternative prion protein isoform AltPrp [K05634]
LAMC1 (532572): laminin subunit gamma-1 precursor [K05635]
FYN (527263): tyrosine-protein kinase Fyn [K05703; EC 2.7.10.2]
VDAC1 (282119): voltage-dependent anion-selective channel protein 1 [K05862]
132344463: ADP/ATP translocase 3 [K05863]
SLC25A4 (282478): ADP/ATP translocase 1 [K05863]
SLC25A5 (282479): ADP/ATP translocase 2 [K05863]
SLC25A6 (282480): ADP/ATP translocase 3 [K05863]
SLC25A31 (541168): ADP/ATP translocase 4 [K05863]
787122: ADP/ATP translocase 1 [K05863]
CREB1 (281713): cyclic AMP-responsive element-binding protein 1 [K05870]
PRKCD (505708): protein kinase C delta type [K06068; EC 2.7.11.13]
PPP3R1 (282321): calcineurin subunit B type 1 [K06268]
PPP3R2 (617585): calcineurin subunit B type 2 [K06268]
CAV1 (281040): caveolin-1 [K06278]
NCAM1 (281941): neural cell adhesion molecule 1 [K06491]
NCAM2 (535613): neural cell adhesion molecule 2 [K06491]
ADRM1 (519729): proteasomal ubiquitin receptor ADRM1 [K06691]
PSMD9 (513315): 26S proteasome non-ATPase regulatory subunit 9 [K06693]
100141266: tubulin alpha-1C chain [K07374]
100295712: tubulin alpha-3 chain isoform X1 [K07374]
112443216: tubulin alpha-1C chain [K07374]
TUBA1A (404053): tubulin alpha-1B chain [K07374]
TUBA1C (504244): tubulin alpha-1C chain [K07374]
TUBA3E (534900): tubulin alpha-3 chain [K07374]
TUBA1D (535605): tubulin alpha-1D chain [K07374]
TUBA1B (539882): tubulin alpha-1B chain [K07374]
TUBA8 (768036): tubulin alpha-8 chain [K07374]
TUBA4A (777775): tubulin alpha-4A chain [K07374]
782966: tubulin alpha-1 chain [K07374]
TUBB2A (100295973): tubulin beta-2A chain [K07375]
TUBB2B (281555): tubulin beta-2B chain [K07375]
533307: tubulin beta chain [K07375]
TUBB6 (534206): tubulin beta-6 chain [K07375]
TUBB4B (539149): tubulin beta-4B chain [K07375]
TUBB4A (540236): tubulin beta-4A chain [K07375]
TUBB1 (541271): tubulin beta-1 chain [K07375]
TUBB (615087): tubulin beta-5 chain [K07375]
TUBB3 (768070): tubulin beta-3 chain [K07375]
RAC2 (327671): ras-related C3 botulinum toxin substrate 2 [K07860]
CYBA (281111): cytochrome b-245 light chain [K08009]
NCF2 (281346): neutrophil cytosol factor 2 [K08010]
NCF1 (281345): neutrophil cytosol factor 1 [K08011]
NCF4 (507859): neutrophil cytosol factor 4 [K08012]
100847304: cytochrome c [K08738]
100847700: cytochrome c [K08738]
112447733: cytochrome c [K08738]
CYCS (510767): cytochrome c [K08738]
CYCT (781996): cytochrome c 2 [K08738]
EIF2AK3 (535820): eukaryotic translation initiation factor 2-alpha kinase 3 precursor [K08860; EC 2.7.11.1]
CREB5 (534129): cyclic AMP-responsive element-binding protein 5 [K09047]
CREB3 (281715): cyclic AMP-responsive element-binding protein 3 [K09048]
CREB3L3 (513010): cyclic AMP-responsive element-binding protein 3-like protein 3 [K09048]
CREB3L1 (513105): cyclic AMP-responsive element-binding protein 3-like protein 1 [K09048]
CREB3L4 (529566): cyclic AMP-responsive element-binding protein 3-like protein 4 isoform X5 [K09048]
CREB3L2 (785086): cyclic AMP-responsive element-binding protein 3-like protein 2 [K09048]
ATF6B (513928): cyclic AMP-dependent transcription factor ATF-6 beta [K09049]
EGR1 (407125): early growth response protein 1 [K09203]
HSPA5 (415113): endoplasmic reticulum chaperone BiP precursor [K09490; EC 5.6.1.10]
STIP1 (617109): stress-induced-phosphoprotein 1 [K09553]
782443: stress-induced-phosphoprotein 1 [K09553]
PPIF (414346): peptidyl-prolyl cis-trans isomerase F, mitochondrial precursor [K09565; EC 5.2.1.8]
KIF5A (511273): kinesin heavy chain isoform 5A [K10396; EC 5.6.1.3]
KIF5B (514261): kinesin-1 heavy chain [K10396; EC 5.6.1.3]
KIF5C (538771): kinesin heavy chain isoform 5C [K10396; EC 5.6.1.3]
KLC1 (508999): kinesin light chain 1 [K10407]
KLC3 (517633): kinesin light chain 3 [K10407]
KLC2 (518136): kinesin light chain 2 [K10407]
KLC4 (767885): kinesin light chain 4 [K10407]
101907965: 26S proteasome complex subunit SEM1 [K10881]
SEM1 (767981): 26S proteasome complex subunit SEM1 [K10881]
NDUFB11 (404161): NADH dehydrogenase [ubiquinone] 1 beta subcomplex subunit 11, mitochondrial precursor [K11351]
101906178: NADH dehydrogenase (ubiquinone) 1 alpha subcomplex subunit 12 [K11352]
NDUFA12 (281742): NADH dehydrogenase [ubiquinone] 1 alpha subcomplex subunit 12 [K11352]
NDUFA13 (338084): NADH dehydrogenase [ubiquinone] 1 alpha subcomplex subunit 13 [K11353]
CCL5 (327712): C-C motif chemokine 5 precursor [K12499]
CAV2 (493642): caveolin-2 [K12958]
CAV3 (615310): caveolin-3 [K12959]
VDAC2 (282120): voltage-dependent anion-selective channel protein 2 [K15040]
VDAC3 (282716): voltage-dependent anion-selective channel protein 3 [K15041]
MCU (536656): calcium uniporter protein, mitochondrial precursor [K20858]
CYBB (281112): cytochrome b-245 heavy chain [K21421; EC 1.-.-.-]
